Thiamine diphosphate biosynthesis in Comamonas antarctica

Class: Cofactor biosynthesis. Proteins placed by automatic annotation (unreviewed entries).

Sub-pathway: thiamine diphosphate from thiamine phosphate
Step 1 of 1: thiamine-phosphate kinase (EC 2.7.4.16). Genes: thiL (HUK68_01050, A0A6N1X0J8)
  thiamine phosphate + ATP = thiamine diphosphate + ADP [RHEA:15913]

Not placed at a step:
Member: D-amino-acid oxidase (EC 1.4.3.3). Genes: thiO (HUK68_08115, A0A6N1X501)
  a D-alpha-amino acid + O2 + H2O = a 2-oxocarboxylate + H2O2 + NH4(+) [RHEA:21816]
Member: phosphomethylpyrimidine synthase (EC 4.1.99.17). Genes: thiC (HUK68_05735, A0A6N1X3T0)
  5-amino-1-(5-phospho-beta-D-ribosyl)imidazole + S-adenosyl-L-methionine = 4-amino-2-methyl-5-(phosphooxymethyl)pyrimidine + CO + 5'-deoxyadenosine + formate + L-methionine + 3 H(+) [RHEA:24840]
Member: thiazole synthase (EC 2.8.1.10). Genes: thiG (HUK68_08105, A0A6N1X3L6)
  [ThiS sulfur-carrier protein]-C-terminal-Gly-aminoethanethioate + 2-iminoacetate + 1-deoxy-D-xylulose 5-phosphate = [ThiS sulfur-carrier protein]-C-terminal Gly-Gly + 2-[(2R,5Z)-2-carboxy-4-methylthiazol-5(2H)-ylidene]ethyl phosphate + 2 H2O + H(+) [RHEA:26297]
Other members. Genes: thiD (HUK68_08135, A0A6N1X0H9), HUK68_03225 (A0A6N1X2M9)
